purine deoxyribonucleosides salvage

Organism: Trifolium pratense
Source: RedcloverCyc enzyme list, placed on PMN pathways by enzyme name (computationally predicted pathway/genome database)

Reaction steps:
1. 2'-deoxyadenosine + ATP => H+ + dAMP + ADP (EC 2.7.1.74, 2.7.1.76, 2.7.1.145; DEOXYADENOSINE-KINASE-RXN)
   enzyme: 2'-deoxyadenosine kinase, encoded by TP57577_TGAC_V2_GENE25498
2. ATP + dAMP => ADP + dADP (EC 2.7.4.13, 2.7.4.11; DEOXYADENYLATE-KINASE-RXN)
   no enzyme is linked to this step in the database
3. ATP + dADP => ADP + dATP (EC 2.7.4.6; DADPKIN-RXN)
   no enzyme is linked to this step in the database
4. 2'-deoxyguanosine + ATP => H+ + dGMP + ADP (EC 2.7.1.74, 2.7.1.113, 2.7.1.145; DEOXYGUANOSINE-KINASE-RXN)
   enzyme: 2'-deoxyguanosine kinase, encoded by TP57577_TGAC_V2_GENE25498
5. ATP + dGMP <=> ADP + dGDP (EC 2.7.4.13, 2.7.4.12; GMKALT-RXN)
   no enzyme is linked to this step in the database
6. ATP + dGDP => ADP + dGTP (EC 2.7.4.6; DGDPKIN-RXN)
   no enzyme is linked to this step in the database

Genes (1): TP57577_TGAC_V2_GENE25498

Identifier: PWY-7224
Pathway class: Metabolic Clusters; Purine Nucleotide Salvage
Evidence in the reference record: experimental

Summary (from the reference record of this pathway):
General Background Deoxyribonucleotides are synthesised de novo at the diphosphate level through reduction of the 2’-hydroxyl group of the corresponding ribonucleotides (see adenosine deoxyribonucleotides de novo biosynthesis II and guanosine deoxyribonucleotides de novo biosynthesis II). This reduction is mediated by the key enzyme ribonucleoside-diphosphate reductase. The de novo synthesis of ribonucleotides is very expensive, and organisms have adapted to salvage potential precursors from their environment. Since nucleotides can not be imported into the cell due to the negative charge of the phosphate groups, salvage is limited to free bases and nucleosides. Salvage is very important for many types of organisms and cells. It has been shown that in quiescent or terminally differentiated mammalian cells, resting in the G0 phase, ribonucleotide reductase is not produced due to a block during transcription and the cells rely on salvage for deoxyribonucleotides for DNA repair [PMID 3044582, 1696835]. Similarly, the salvage pathway is the sole provider of deoxyribonucleotides to be used in DNA repair or mitochondrial DNA replication in G1 cells. The deoxyribonucleosides enter through the cell membrane by facilitated diffusion via a low affinity, high capacity, non-concentrative nucleoside carrier protein with a wide specificity, possessed by almost all animal cells [PMID 3048401]. The next step in the salvage pathway is the phosphorylation of the nucleosides to monophosphates. Once phosphorylation occurs, the nucleotides are trapped intracellularly due to their negative charge. About This Pathway The salvage of purine deoxynucleosides to deoxynucleotides is common, but not universal. For example, the yeast Saccharomyces cerevisiae does not have the enzymes that phosphorylate purine deoxynucleosides to deoxynucleoside monophopsphates, and thus is not able to utilize this salvage pathway. Mammalian cells contain four principal nucleoside kinase salvage enzymes, namely deoxycytidine kinase (DCK, EC 2.7.1.74), thymidine kinases 1 and 2 (TK1 and TK2, EC 2.7.1.21), and deoxyguanosine kinase (DGUOK, EC 2.7.1.113). In addition, adenosine kinase (ADK, EC 2.7.1.20) should also be considered a deoxyribonucleoside salvage enzyme, because it is can phosphorylate 2'-deoxyadenosine, although with much lower efficiency that the other enzymes [PMID 7494863]. The phosphorylation of purine deoxyribonucleosides in mammalian cells is mediated predominantly by two of these enzymes, the cytosolic deoxycytidine kinase (DCK) and the mitochondrial deoxyguanosine kinase (DGUOK). The mitochondrial deoxyguanosine kinase is responsible for phosphorylation of purine deoxyribonucleosides in the mitochondrial matrix. It phosphorylate 2'-deoxyguanosine and 2'-deoxyinosine with high affinity (Km < 25 μM) and 2'-deoxyadenosine with lower affinity (Km > 60 μM) [PMID 6295492]. Despite of its name, deoxycytidine kinase catalyzes the phosphorylation of not only 2'-deoxycytidine but also 2'-deoxyadenosine and 2'-deoxyguanosine [PMID 3030413, 7494863]. The enzyme can utilize either ATP or UTP as phosphoryl donors, and based on comparison of in vitro kinetic data of cytarabine phosphorylation by both compounds it has been suggested that UTP is the in vivo relevant donor [PMID 2021937, 1406603]. While there do not appear to exist dedicated enzymes that catalyze the phosphorylation of deoxyribonucleoside 5'-monophosphates to the diphosphate form, the enzymes that catalyze the phosphorylation of ribonucleoside monophosphates, namely adenylate kinase (EC 2.7.4.3) and guanylate kinase (EC 2.7.4.8), appear to also catalyze the reaction with the deoxynucleotides in all species studied so far [PMID 11008000]. Once the diphosphate forms are generated, they are phosphorylated to the triphosphate forms by the broad-substrate range nucleoside-diphosphate kinase (EC 2.7.4.6) [PMID 1659321, 12009894].
